A KEGG organism pathway
Organism: Simkania negevensis (Prokaryotes > Bacteria > Chlamydiota > Simkania)
The steps and any description are KEGG's general ones. This genome's genes are matched to them by orthology.

Reactions:
L-Glutamate => gamma-L-Glutamyl-L-cysteine. ATP + L-Glutamate + L-Cysteine <=> ADP + Orthophosphate + gamma-L-Glutamyl-L-cysteine (R00894, EC 6.3.2.2). Catalysed by glutamate---cysteine ligase / glutathione synthase: gshAB (SNE_A10500).
gamma-L-Glutamyl-L-cysteine => Glutathione. ATP + gamma-L-Glutamyl-L-cysteine + Glycine <=> ADP + Orthophosphate + Glutathione (R00497, EC 6.3.2.3). Catalysed by glutamate---cysteine ligase / glutathione synthase: gshAB.
Cys-Gly => Glycine + L-Cysteine. Cys-Gly + H2O <=> L-Cysteine + Glycine (R00899, EC 3.4.11.1). Catalysed by leucyl aminopeptidase: pepA (SNE_A08530).
R-S-Cysteinylglycine => S-Substituted L-cysteine + Glycine. R-S-Cysteinylglycine + H2O <=> S-Substituted L-cysteine + Glycine (R04951, EC 3.4.11.1). Catalysed by leucyl aminopeptidase: pepA.
NADP+ => NADPH. Isocitrate + NADP+ <=> 2-Oxoglutarate + CO2 + NADPH + H+ (R00267, EC 1.1.1.42). Catalysed by isocitrate dehydrogenase: icd (SNE_A03720).
NADP+ => NADPH. 6-Phospho-D-gluconate + NADP+ <=> D-Ribulose 5-phosphate + CO2 + NADPH + H+ (R01528, EC 1.1.1.44). Catalysed by 6-phosphogluconate dehydrogenase: gnd (SNE_A05030).
NADP+ => NADPH. beta-D-Glucose 6-phosphate + NADP+ <=> D-Glucono-1,5-lactone 6-phosphate + NADPH + H+ (R02736, EC 1.1.1.363, 1.1.1.49). Catalysed by glucose-6-phosphate 1-dehydrogenase: zwf (SNE_A09530).

The pathway described above: Glutathione metabolism - Simkania negevensis
KEGG pathway sng00480
Class: Metabolism > Metabolism of other amino acids
